# Galactose metabolism - Sulfitobacter indolifex
KEGG pathway sinl00052
Organism: Sulfitobacter indolifex (Prokaryotes > Bacteria > Alphaproteobacteria > Sulfitobacter)
Derived from the reference map by orthology, which does not show that the pathway is active here.
Class: Metabolism > Carbohydrate metabolism

UDP-Galf biosynthesis, UDP-Glc => UDP-Galf (module M01004, complete in this genome):
1) UDP-glucose <=> UDP-alpha-D-galactose (R00291, EC 5.1.3.2). Catalysed by UDP-glucose 4-epimerase: galE_1 (DSM14862_00016), galE_2 (DSM14862_03381), galE_4 (DSM14862_03537), galE_6 (DSM14862_03726).
2) UDP-alpha-D-galactose <=> UDP-alpha-D-galactofuranose (R00505, EC 5.4.99.9). Catalysed by UDP-galactopyranose mutase: rfbD_1 (DSM14862_01958).

Further reactions:
D-Galactonate => 2-Dehydro-3-deoxy-D-galactonate. D-Galactonate <=> 2-Dehydro-3-deoxy-D-galactonate + H2O (R03033, EC 4.2.1.6). Catalysed by galactonate dehydratase: dgoD (DSM14862_00760).
2-Dehydro-3-deoxy-D-galactonate => 2-Dehydro-3-deoxy-6-phospho-D-galactonate. ATP + 2-Dehydro-3-deoxy-D-galactonate <=> ADP + 2-Dehydro-3-deoxy-6-phospho-D-galactonate (R03387, EC 2.7.1.58). Catalysed by 2-dehydro-3-deoxygalactonokinase: dgoK1 (DSM14862_01908).
alpha-D-Glucose <=> alpha-D-Glucose 6-phosphate. ATP + alpha-D-Glucose <=> ADP + alpha-D-Glucose 6-phosphate (R01786, EC 2.7.1.2). Catalysed by glucokinase: glk_2 (DSM14862_02356).
D-Glucose 1-phosphate <=> UDP-glucose. UTP + D-Glucose 1-phosphate <=> Diphosphate + UDP-glucose (R00289, EC 2.7.7.9). Catalysed by UTP--glucose-1-phosphate uridylyltransferase: gtaB_1 (DSM14862_00017), gtaB_2 (DSM14862_03538).
D-Glucose 1-phosphate <=> alpha-D-Glucose 6-phosphate (R00959, EC 5.4.2.2). Catalysed by phosphomannomutase / phosphoglucomutase: algC (DSM14862_02316).

Modules complete in this genome:
UDP-Galf biosynthesis, UDP-Glc => UDP-Galf (M01004)
